A KEGG organism pathway
Organism: Argentina anserina (silverweed cinquefoil) (Eukaryotes > Plants > Eudicots > Rose family)
Projected from a reference pathway through KEGG orthologs, so not all of it need apply to this organism.
Only part of this genome's gene assignments is listed here.

Genes
  126782364: uncharacterized protein LOC126782364 [K07374]
  126798550: tubulin alpha-2 chain-like [K07374]
  126789105: tubulin beta chain [K07375]
  126798008: tubulin beta-2 chain-like [K07375]
  126800949: actin [K10355]
  126785160: myosin-16 isoform X1 [K10357]
  126799103: myosin-17-like isoform X1 [K10357]
  126797657: F-actin-capping protein subunit alpha [K10364]
  126785408: probable F-actin-capping protein subunit beta [K10365]
  126804761: tropomyosin 1 [K10373]
  126798890: tropomyosin 2 [K10374]
  126801867: tubulin gamma [K10389]
  126801092: kinesin-like protein KIN-13B [K10393]
  126805004: kinesin-like protein KIN-13B [K10393]
  126803062: kinesin-like protein KIN-UB [K10396; EC 5.6.1.3]
  126781985: kinesin-like protein KIN-12D [K10400]
  126798896: kinesin-like protein KIN-10B isoform X1 [K10403]
  126801974: kinesin-like protein KIN-10C [K10403]
  126783602: uncharacterized protein LOC126783602 [K10418]
  126783611: uncharacterized protein LOC126783611 [K10418]
  126786478: dynein light chain 1, cytoplasmic-like [K10418]
  126792678: uncharacterized protein LOC126792678 [K10418]
  126783565: kinesin-like protein KIN-7C, mitochondrial [K11498]
  126785019: kinesin-like protein KIN-7D, mitochondrial isoform X1 [K11498]
  126796375: kinesin-like protein NACK1 [K11498]
  126805015: kinesin-like protein KIN-7B isoform X1 [K11498]
  126787744: kinesin-like protein KIN-8B [K26157]
  126794756: kinesin-like protein KIN-8A isoform X1 [K26157]

Name of this pathway: Motor proteins - Argentina anserina (silverweed cinquefoil)
KEGG pathway aans04814
Class: Cellular Processes > Cell motility
